Solute transport > carrier-mediated transport > CPA superfamily > CPA-1 family > proton:lithium/sodium cation antiporter (SOS1)
Dioscorea dumetorum, MapMan bin assignment (PLAZA 5.0)

Identifier: 24.2.8.1.2
Parent bin: Solute transport > carrier-mediated transport > CPA superfamily > CPA-1 family

Genes assigned to this bin (1):
- DDU049G0453
